A KEGG organism pathway
Organism: Telopea speciosissima (New South Wales waratah) (Eukaryotes > Plants > Eudicots > Protea family)
Projected from a reference pathway through KEGG orthologs, so not all of it need apply to this organism.

## Genes
- 122657444: F-actin-capping protein subunit alpha [K10364]
- 122666655: probable F-actin-capping protein subunit beta [K10365]
- 122645270: enolase 2 [K01689; EC 4.2.1.11]
- 122653615: enolase-like [K01689; EC 4.2.1.11]
- 122664539: enolase 1, chloroplastic [K01689; EC 4.2.1.11]
- 122666237: cytosolic enolase 3 isoform X1 [K01689; EC 4.2.1.11]
- 122671719: enolase 1 [K01689; EC 4.2.1.11]
- 122648799: AMP deaminase-like isoform X1 [K01490; EC 3.5.4.6]
- 122671230: AMP deaminase-like [K01490; EC 3.5.4.6]
- 122671601: probable AMP deaminase isoform X1 [K01490; EC 3.5.4.6]
- 122638298: SUN domain-containing protein 1-like [K19347]
- 122643116: SUN domain-containing protein 1-like [K19347]
- 122646111: LIM domain-containing protein WLIM2b-like isoform X1 [K28541]
- 122653470: LIM domain-containing protein WLIM1-like [K28541]
- 122658259: LIM domain-containing protein WLIM1-like [K28541]
- 122660485: LIM domain-containing protein WLIM1-like isoform X1 [K28541]
- 122661542: LIM domain-containing protein WLIM1-like isoform X1 [K28541]
- 122661653: LIM domain-containing protein WLIM1-like [K28541]
- 122663182: LIM domain-containing protein WLIM2b-like [K28540]
- 122671084: LIM domain-containing protein WLIM1-like isoform X1 [K28541]

The pathway described above: Cytoskeleton in muscle cells - Telopea speciosissima (New South Wales waratah)
KEGG pathway tss04820
Class: Cellular Processes > Cell motility
